Pathway: Quorum sensing - Candidatus Phytoplasma luffae
KEGG pathway pluf02024
Organism: Candidatus Phytoplasma luffae (Prokaryotes > Bacteria > Mycoplasmatota > Phytoplasma)
Projected from a reference pathway through KEGG orthologs, so not all of it need apply to this organism.
Class: Cellular Processes > Cellular community - prokaryotes

Quorum sensing (QS) is a regulatory system that allows bacteria to share information about cell density and adjust gene expression accordingly. All QS bacteria produce and release chemical signal molecules called autoinducers (AIs) that increase in concentration as a function of cell density. The most commonly studied AIs belong to one of the following three categories: acylated homoserine lactones, also referred to as AI-1, used by Gram-negative bacteria; peptide signals, used by Gram-positive bacteria; and AI-2, used by both Gram-negative and Gram-positive bacteria. QS can be divided into at least 4 steps: production of AIs by the bacterial cell; release of AIs, either actively or passively, into the surrounding environment; recognition of AIs by specific receptors; and leading to changes in gene regulation once they exceed a threshold concentration. The processes controlled by QS include virulence, competence, conjugation, antibiotic production, motility, sporulation, and biofilm formation.

## Genes
- dppD (LFWB_1120): peptide/nickel transport system ATP-binding protein [K02031]
- dppB (LFWB_1100): peptide/nickel transport system permease protein [K02033]
- dppA (LFWB_1110): peptide/nickel transport system substrate-binding protein [K02035]
- secA (LFWB_2650): preprotein translocase subunit SecA [K03070; EC 7.4.2.8]
- secY (LFWB_2270): preprotein translocase subunit SecY [K03076]
- ffh (LFWB_4870): signal recognition particle subunit SRP54 [K03106; EC 3.6.5.4]
- ftsY (LFWB_4860): fused signal recognition particle receptor [K03110]
- yidC (LFWB_6460): YidC/Oxa1 family membrane protein insertase [K03217]
- dppF (LFWB_1130): oligopeptide transport system ATP-binding protein [K10823]
